CDP-diacylglycerol biosynthesis I

Organism: Eucalyptus grandis
Source: EgrandisCyc enzyme list, placed on PMN pathways by enzyme name (computationally predicted pathway/genome database)

Identifier: PWY-5667
Synonyms: CDP-diacylglycerol biosynthesis
Pathway class: CDP-diacylglycerol Biosynthesis
Part of: phosphatidylglycerol biosynthesis II (non-plastidic)
Linked pathways: glycerone phosphate -> glycolysis I (from glucose 6-phosphate); a CDP-diacylglycerol -> cardiolipin biosynthesis I -> phosphatidylserine and phosphatidylethanolamine biosynthesis I
Evidence in the reference record: experimental

Summary (from the reference record of this pathway):
Phospholipids are important membrane components. Most of the phospholipids belong to the category of phosphoglycerides. The simplest phosphoglycerides, which are known as phosphatidates, are composed of a glycerol molecule attached to two fatty acids and one phosphate group. The carboxyl group of each fatty acid is esterified to the hydroxyl groups on carbon-1 and carbon-2 of the glycerol molecule, while the phosphate group is attached to carbon-3 by an ester link. Phosphatidates are precursors for many phosphoglycerides found in animals, plants and yeast, including a phosphatidylinositol, a phosphatidylserine, a phosphatidylethanolamine, and a cardiolipin. As part of the synthesis of these phosphoglycerides, either the phosphatidate or the modifying compound need to be activated by CTP. In some cases, the modifying compound is activated, as in the case of choline and ethanolamine, which form CDP-choline and CDP-ethanolamine, respectively. However, in the case of other compounds, such as L-serine and myo-inositol, the phosphatidate is activated first, forming a CDP-diacylglycerol, which then reacts with the modifying compound to form the phosphoglyceride. In plants, this pathway is found in the cytosol. A variant pathway, CDP-diacylglycerol biosynthesis II operates in the plastid and provides the primary source of phosphatidyl glycerol in the plastids. More information can be found in superpathway of phospholipid biosynthesis II (plants).

Reaction steps:
1. glycerone phosphate + NAD(P)H + H+ => sn-glycerol 3-phosphate + NAD(P)+ (EC 1.1.1.94; GLYC3PDEHYDROGBIOSYN-RXN)
   no enzyme is linked to this step in the database
2. an acyl-CoA + sn-glycerol 3-phosphate => a 2-lysophosphatidate + coenzyme A (EC 2.3.1.15; RXN-1381)
   enzyme: acyl-CoA:sn-glycerol-3-phosphate 1-O-acyltransferase, encoded by Eucgr.G02949, Eucgr.G01836, Eucgr.A01818, Eucgr.A00515, Eucgr.G01837, Eucgr.A01977, Eucgr.E01634, Eucgr.F04388, Eucgr.F04389, Eucgr.B03397, Eucgr.E00228, Eucgr.J01235, Eucgr.I01507, Eucgr.K03558
3. an acyl-CoA + a 2-lysophosphatidate => a phosphatidate + coenzyme A (EC 2.3.1.51; RXN-1623)
   enzyme: acyl-CoA:1-acyl-sn-glycerol-3-phosphate 2-O-acyltransferase, encoded by Eucgr.G00474, Eucgr.G01886, Eucgr.A02397, Eucgr.F03464, Eucgr.F00768, Eucgr.F01623, Eucgr.J00779, Eucgr.C02495, Eucgr.C02538
4. CTP + a phosphatidate + H+ => a CDP-diacylglycerol + diphosphate (EC 2.7.7.41; CDPDIGLYSYN-RXN)
   enzyme: CTP:phosphatidate cytidyltransferase, encoded by Eucgr.H02887, Eucgr.A00192, Eucgr.D01393, Eucgr.E01511

Genes (27): Eucgr.G02949, Eucgr.G01836, Eucgr.A01818, Eucgr.A00515, Eucgr.G01837, Eucgr.A01977, Eucgr.E01634, Eucgr.F04388, Eucgr.F04389, Eucgr.B03397, Eucgr.E00228, Eucgr.J01235, Eucgr.I01507, Eucgr.K03558, Eucgr.G00474, Eucgr.G01886, Eucgr.A02397, Eucgr.F03464, Eucgr.F00768, Eucgr.F01623, Eucgr.J00779, Eucgr.C02495, Eucgr.C02538, Eucgr.H02887, Eucgr.A00192, Eucgr.D01393, Eucgr.E01511
